Iron-sulfur cluster biosynthesis in Naumovozyma dairenensis CBS 421

Class: Cofactor biosynthesis. Proteins placed by automatic annotation (unreviewed entries).

Other members. Genes: NDAI0E01370 (NDAI_0E01370, G0WB33), NDAI0E02280 (NDAI_0E02280, G0WBC5)
